IMP biosynthesis via de novo pathway in Methanoregula boonei 6A8

Class: Purine metabolism. Proteins placed by automatic annotation (unreviewed entries).

Sub-pathway: IMP from 5-formamido-1-(5-phospho-D-ribosyl)imidazole-4-carboxamide
Step 1 of 1: IMP cyclohydrolase (EC 3.5.4.10); phosphoribosylaminoimidazolecarboxamide formyltransferase (EC 2.1.2.3). Genes: Mboo_1205 (A7I7L2)
  IMP + H2O = 5-formamido-1-(5-phospho-D-ribosyl)imidazole-4-carboxamide [RHEA:18445]
  (6R)-10-formyltetrahydrofolate + 5-amino-1-(5-phospho-beta-D-ribosyl)imidazole-4-carboxamide = 5-formamido-1-(5-phospho-D-ribosyl)imidazole-4-carboxamide + (6S)-5,6,7,8-tetrahydrofolate [RHEA:22192]

Sub-pathway: N(1)-(5-phospho-D-ribosyl)glycinamide from 5-phospho-alpha-D-ribose 1-diphosphate
Step 1 of 2: amidophosphoribosyltransferase (EC 2.4.2.14). Genes: purF (Mboo_0095, A7I4F8)
  5-phospho-beta-D-ribosylamine + L-glutamate + diphosphate = 5-phospho-alpha-D-ribose 1-diphosphate + L-glutamine + H2O [RHEA:14905]

Sub-pathway: N(2)-formyl-N(1)-(5-phospho-D-ribosyl)glycinamide from N(1)-(5-phospho-D-ribosyl)glycinamide (10-formyl THF route)
Step 1 of 1: phosphoribosylglycinamide formyltransferase 1 (EC 2.1.2.2). Genes: Mboo_1890 (A7I9J4)
  N(1)-(5-phospho-beta-D-ribosyl)glycinamide + (6R)-10-formyltetrahydrofolate = N(2)-formyl-N(1)-(5-phospho-beta-D-ribosyl)glycinamide + (6S)-5,6,7,8-tetrahydrofolate + H(+) [RHEA:15053]

Sub-pathway: 5-amino-1-(5-phospho-D-ribosyl)imidazole from N(2)-formyl-N(1)-(5-phospho-D-ribosyl)glycinamide
Step 1 of 2: phosphoribosylformylglycinamidine synthase (EC 6.3.5.3). Genes: purL (Mboo_0472, A7I5H9)
  N(2)-formyl-N(1)-(5-phospho-beta-D-ribosyl)glycinamide + L-glutamine + ATP + H2O = 2-formamido-N(1)-(5-O-phospho-beta-D-ribosyl)acetamidine + L-glutamate + ADP + phosphate + H(+) [RHEA:17129]
Step 2 of 2: phosphoribosylformylglycinamidine cyclo-ligase (EC 6.3.3.1). Genes: purM (Mboo_0088, A7I4F1)
  2-formamido-N(1)-(5-O-phospho-beta-D-ribosyl)acetamidine + ATP = 5-amino-1-(5-phospho-beta-D-ribosyl)imidazole + ADP + phosphate + H(+) [RHEA:23032]

Sub-pathway: 5-amino-1-(5-phospho-D-ribosyl)imidazole-4-carboxylate from 5-amino-1-(5-phospho-D-ribosyl)imidazole (N5-CAIR route)
Step 2 of 2: 5-(carboxyamino)imidazole ribonucleotide mutase (EC 5.4.99.18). Genes: purE (Mboo_0052, A7I4B5)
  5-carboxyamino-1-(5-phospho-D-ribosyl)imidazole + H(+) = 5-amino-1-(5-phospho-D-ribosyl)imidazole-4-carboxylate [RHEA:13193]

Sub-pathway: 5-amino-1-(5-phospho-D-ribosyl)imidazole-4-carboxamide from 5-amino-1-(5-phospho-D-ribosyl)imidazole-4-carboxylate
Step 2 of 2: adenylosuccinate lyase (EC 4.3.2.2). Genes: Mboo_1118 (A7I7C5)
  N(6)-(1,2-dicarboxyethyl)-AMP = fumarate + AMP [RHEA:16853]
  (2S)-2-[5-amino-1-(5-phospho-beta-D-ribosyl)imidazole-4-carboxamido]succinate = 5-amino-1-(5-phospho-beta-D-ribosyl)imidazole-4-carboxamide + fumarate [RHEA:23920]
